One subsystem of AGORA2 Shigella flexneri 5a str M90T, a genome-scale metabolic model of Shigella flexneri 5a str M90T, version 2.01: 5 reactions and 4 genes.

1. L-ascorbate 6-phosphate lactonase, EC 3.1.1.-
   L-ascorbate-6-phosphate + H2O → 3-keto-L-gulonate-6-phosphate + H+  (cytosol)
   Genes: Shigella_flexneri_5a_str_M90T__.RAST.CDS.3656

2. glucarate dehydratase, EC 4.2.1.40
   D-glucarate(2-) → 5-Dehydro-4-deoxy-D-glucarate + H2O  (cytosol)
   Genes: Shigella_flexneri_5a_str_M90T__.RAST.CDS.522

3. 5-dehydro-4-deoxyglucarate aldolase, EC 4.1.2.20
   5-Dehydro-4-deoxy-D-glucarate → 2-Hydroxy-3-oxopropanoate + Pyruvate  (cytosol)
   Genes: Shigella_flexneri_5a_str_M90T__.RAST.CDS.4910 or Shigella_flexneri_5a_str_M90T__.RAST.CDS.4911

4. 2-dehydro-3-deoxyglucarate aldolase (EC 4.1.2.20)
   2-Hydroxy-3-oxopropanoate + Pyruvate ⇌ 2-Dehydro-3-deoxy-D-glucarate  (cytosol)
   Genes: Shigella_flexneri_5a_str_M90T__.RAST.CDS.4911 or Shigella_flexneri_5a_str_M90T__.RAST.CDS.4910

5. D-glucarate hydro-lyase, EC 4.2.1.40
   D-glucarate(2-) → 2-Dehydro-3-deoxy-D-glucarate + H2O  (cytosol)
   Genes: Shigella_flexneri_5a_str_M90T__.RAST.CDS.522

Genes: Shigella_flexneri_5a_str_M90T__.RAST.CDS.4911, Shigella_flexneri_5a_str_M90T__.RAST.CDS.4910, Shigella_flexneri_5a_str_M90T__.RAST.CDS.3656, Shigella_flexneri_5a_str_M90T__.RAST.CDS.522

Subsystem: Ascorbate and aldarate metabolism